Photosynthesis > photophosphorylation > photosystem II > PS-II complex > oxygen-evolving center (OEC) extrinsic components > component OEC16/PsbQ
Oropetium thomaeum, MapMan bin assignment (PLAZA 5.0)

Identifier: 1.1.1.2.2.3
Parent bin: Photosynthesis > photophosphorylation > photosystem II > PS-II complex > oxygen-evolving center (OEC) extrinsic components

Genes assigned to this bin (1):
- Ot_Chr7_g27175
